Protein biosynthesis > ribosome biogenesis > small ribosomal subunit (SSU) > SSU proteome > component RPS8
Sequoiadendron giganteum, MapMan bin assignment (PLAZA 5.0)

Identifier: 17.1.3.1.9
Parent bin: Protein biosynthesis > ribosome biogenesis > small ribosomal subunit (SSU) > SSU proteome

Genes assigned to this bin (2):
- SEGI_04537
- SEGI_12211
